Organism: Acer truncatum
Source: MapMan bin assignment (PLAZA 5.0)

Genes assigned to this bin (1):
- Atru.chr4.962

MapMan bin: Cell cycle organisation > DNA replication > elongation > DNA polymerase delta complex > component POLD1
Identifier: 13.2.3.2.1
Parent bin: Cell cycle organisation > DNA replication > elongation > DNA polymerase delta complex
